Organism: Setaria italica
Source: MapMan bin assignment (PLAZA 5.0)

Genes assigned to this bin (1):
- Seita.9G428300

MapMan bin: RNA processing > organelle machinery > post-transcriptional gene expression regulation > plastidial transcript stability factor (HCF107)
Identifier: 16.11.5.5
Parent bin: RNA processing > organelle machinery > post-transcriptional gene expression regulation
